Chlorella Ohadii GEM (fayazsoleymani/c_ohadii_GEM): phylloquinol biosynthesis
Organism: Chlorella ohadii
3 reactions and 3 genes.
The model file names no subsystems; reactions are grouped by the subsystem or pathway that their identifiers have in BiGG, VMH, KEGG or MetaCyc, so a group may be only a fragment of its pathway.

1. demethylphylloquinol methyltransferase, EC 2.1.1.329
   demethylphylloquinol [mitochondrion] + S-adenosyl-L-methionine [mitochondrion] + 0.000184888 prot_KAI7836238.1 [0] -> phylloquinol [mitochondrion] + H+ [mitochondrion] + S-adenosyl-L-homocysteine [mitochondrion]
   Genes: KAI7838169.1

2. 1,4-dihydroxy-2-naphthoate phytyltransferase;DHNA phytyl transferase, EC 2.5.1.130
   2-carboxy-1,4-naphthoquinone + H+ + phytyl diphosphate -> demethylphylloquinone + diphosphate + CO2  (endoplasmicReticulum)
   Genes: KAI7842330.1

3. demethylphylloquinone dehydrogenase, EC 1.6.5.12
   H+ [chloroplast] + NADPH [chloroplast] + demethylphylloquinone [chloroplast] + 1.03636e-05 prot_KAI7845588.1 [0] -> NADP+ [chloroplast] + demethylphylloquinol [chloroplast]
   Genes: KAI7840189.1

Genes: KAI7838169.1, KAI7842330.1, KAI7840189.1